UDP-alpha-D-glucuronate biosynthesis in Monilinia fructigena

Class: Nucleotide-sugar biosynthesis. Proteins placed by automatic annotation (unreviewed entries).

Sub-pathway: UDP-alpha-D-glucuronate from UDP-alpha-D-glucose
Step 1 of 1: UDP-glucose 6-dehydrogenase (EC 1.1.1.22). Genes: DID88_005480 (A0A395IZY1)
  UDP-alpha-D-glucose + 2 NAD(+) + H2O = UDP-alpha-D-glucuronate + 2 NADH + 3 H(+) [RHEA:23596]
